Organism: Vicingaceae bacterium, genome GCA_030584125.1 (Bacteroidota); 10 of 12 orthologous groups of one pathway present.

- ModA, ABC-type molybdate transport system, periplasmic component (COG0725): QY303_13805 (WKZ75211.1, 284 aa)
- ModB, ABC-type molybdate transport system, permease component (COG4149): QY303_13810 (WKZ75212.1, 258 aa)
- MoaA, GTP 3',8-cyclase MoaA (COG2896; EC 4.1.99.22): QY303_00955 (WKZ75468.1, 329 aa)
- MoaC, Molybdenum cofactor biosynthesis enzyme MoaC (COG0315; EC 4.6.1.17): QY303_11890 (WKZ74834.1, 298 aa)
- MoaE, Molybdopterin synthase catalytic subunit MoaE (COG0314; EC 2.8.1.12): QY303_11895 (WKZ74835.1, 145 aa)
- MoaD, Molybdopterin synthase sulfur carrier subunit MoaD (COG1977; EC 2.8.1.12): QY303_12245 (WKZ74904.1, 79 aa)
- MobA, Molybdopterin-guanine dinucleotide biosynthesis protein A (COG0746; EC 2.7.7.77): QY303_12250 (WKZ74905.1, 192 aa)
- ThiF, Molybdopterin biosynthesis adenylyltransferase (COG0476; EC 2.7.7.80): QY303_13120 (WKZ75079.1, 378 aa)
- MoeA, Molybdopterin Mo-transferase (COG0303; EC 2.10.1.1): QY303_12020 (WKZ74860.1, 394 aa)
- MoaB, Molybdopterin adenylyltransferase MoaB/MogA (COG0521; EC 2.7.7.75): QY303_09005 (WKZ74281.1, 175 aa), QY303_11890 (WKZ74834.1, 298 aa)
Not found in this genome: ModC (COG4148), MobB (COG1763)

Pathway or system: Molybdopterin biosynthesis.
